Purine metabolism - Vibrio astriarenae
KEGG pathway vas00230
Organism: Vibrio astriarenae (Prokaryotes > Bacteria > other Gammaproteobacteria > Vibrio)
Derived from the reference map by orthology, which does not show that the pathway is active here.
Class: Metabolism > Nucleotide metabolism

[De novo purine biosynthesis, PRPP + glutamine => IMP (module M00048, complete in this genome)]
1. 5-Phospho-alpha-D-ribose 1-diphosphate + L-Glutamine => 5-Phosphoribosylamine. 5-Phosphoribosylamine + Diphosphate + L-Glutamate <=> L-Glutamine + 5-Phospho-alpha-D-ribose 1-diphosphate + H2O (R01072, EC 2.4.2.14). Catalysed by amidophosphoribosyltransferase: purF (GT360_04575).
2. 5-Phosphoribosylamine => 5'-Phosphoribosylglycinamide. ATP + 5-Phosphoribosylamine + Glycine <=> ADP + Orthophosphate + 5'-Phosphoribosylglycinamide (R04144, EC 6.3.4.13). Catalysed by phosphoribosylamine---glycine ligase: purD (GT360_01225).
3. 5'-Phosphoribosylglycinamide => 5'-Phosphoribosyl-N-formylglycinamide. 10-Formyltetrahydrofolate + 5'-Phosphoribosylglycinamide <=> Tetrahydrofolate + 5'-Phosphoribosyl-N-formylglycinamide (R04325, EC 2.1.2.2). Catalysed by phosphoribosylglycinamide formyltransferase 1: purN (GT360_10745). Alternatively: Formate + ATP + 5'-Phosphoribosylglycinamide <=> ADP + Orthophosphate + 5'-Phosphoribosyl-N-formylglycinamide (R06974, EC 6.3.1.21). Catalysed by phosphoribosylglycinamide formyltransferase 2: purT (GT360_07620).
4. 5'-Phosphoribosyl-N-formylglycinamide => 2-(Formamido)-N1-(5'-phosphoribosyl)acetamidine. ATP + 5'-Phosphoribosyl-N-formylglycinamide + L-Glutamine + H2O <=> ADP + Orthophosphate + 2-(Formamido)-N1-(5'-phosphoribosyl)acetamidine + L-Glutamate (R04463, EC 6.3.5.3). Catalysed by phosphoribosylformylglycinamidine synthase: purL (GT360_03635).
5. 2-(Formamido)-N1-(5'-phosphoribosyl)acetamidine => Aminoimidazole ribotide. ATP + 2-(Formamido)-N1-(5'-phosphoribosyl)acetamidine <=> ADP + Orthophosphate + Aminoimidazole ribotide (R04208, EC 6.3.3.1). Catalysed by phosphoribosylformylglycinamidine cyclo-ligase: purM (GT360_10740).
6. Aminoimidazole ribotide => 5-Carboxyamino-1-(5-phospho-D-ribosyl)imidazole. ATP + Aminoimidazole ribotide + HCO3- <=> ADP + Orthophosphate + 5-Carboxyamino-1-(5-phospho-D-ribosyl)imidazole (R07404, EC 6.3.4.18). Catalysed by 5-(carboxyamino)imidazole ribonucleotide synthase: GT360_00425.
7. 5-Carboxyamino-1-(5-phospho-D-ribosyl)imidazole <=> 1-(5-Phospho-D-ribosyl)-5-amino-4-imidazolecarboxylate (R07405, EC 5.4.99.18). Catalysed by 5-(carboxyamino)imidazole ribonucleotide mutase: purE (GT360_00430).
8. 1-(5-Phospho-D-ribosyl)-5-amino-4-imidazolecarboxylate <=> 1-(5'-Phosphoribosyl)-5-amino-4-(N-succinocarboxamide)-imidazole. ATP + 1-(5-Phospho-D-ribosyl)-5-amino-4-imidazolecarboxylate + L-Aspartate <=> ADP + Orthophosphate + 1-(5'-Phosphoribosyl)-5-amino-4-(N-succinocarboxamide)-imidazole (R04591, EC 6.3.2.6). Catalysed by phosphoribosylaminoimidazole-succinocarboxamide synthase: GT360_08850.
9. 1-(5'-Phosphoribosyl)-5-amino-4-(N-succinocarboxamide)-imidazole <=> 1-(5'-Phosphoribosyl)-5-amino-4-imidazolecarboxamide. 1-(5'-Phosphoribosyl)-5-amino-4-(N-succinocarboxamide)-imidazole <=> Fumarate + 1-(5'-Phosphoribosyl)-5-amino-4-imidazolecarboxamide (R04559, EC 4.3.2.2). Catalysed by adenylosuccinate lyase: purB (GT360_05145).
10. 1-(5'-Phosphoribosyl)-5-amino-4-imidazolecarboxamide => 1-(5'-Phosphoribosyl)-5-formamido-4-imidazolecarboxamide. 10-Formyltetrahydrofolate + 1-(5'-Phosphoribosyl)-5-amino-4-imidazolecarboxamide <=> Tetrahydrofolate + 1-(5'-Phosphoribosyl)-5-formamido-4-imidazolecarboxamide (R04560, EC 2.1.2.3). Catalysed by phosphoribosylaminoimidazolecarboxamide formyltransferase / IMP cyclohydrolase: purH (GT360_01230).
11. 1-(5'-Phosphoribosyl)-5-formamido-4-imidazolecarboxamide <=> IMP. IMP + H2O <=> 1-(5'-Phosphoribosyl)-5-formamido-4-imidazolecarboxamide (R01127, EC 3.5.4.10). Catalysed by phosphoribosylaminoimidazolecarboxamide formyltransferase / IMP cyclohydrolase: purH.

[Guanine ribonucleotide biosynthesis, IMP => GDP,GTP (module M00050, complete in this genome)]
1. IMP => Xanthosine 5'-phosphate. IMP + NAD+ + H2O <=> Xanthosine 5'-phosphate + NADH + H+ (R01130, EC 1.1.1.205). Catalysed by IMP dehydrogenase: guaB (GT360_03245).
2. Xanthosine 5'-phosphate => GMP. ATP + Xanthosine 5'-phosphate + Ammonia <=> AMP + Diphosphate + GMP (R01230, EC 6.3.5.2). Catalysed by GMP synthase (glutamine-hydrolysing): guaA (GT360_03250). Alternatively: ATP + Xanthosine 5'-phosphate + L-Glutamine + H2O <=> AMP + Diphosphate + GMP + L-Glutamate (R01231, EC 6.3.5.2). Catalysed by GMP synthase (glutamine-hydrolysing): guaA.
3. GMP <=> GDP. ATP + GMP <=> ADP + GDP (R00332, EC 2.7.4.8). Catalysed by guanylate kinase: GT360_01125.
4. GDP <=> GTP. ATP + GDP <=> ADP + GTP (R00330, EC 2.7.4.6). Catalysed by nucleoside-diphosphate kinase: GT360_03190.

[Adenine ribonucleotide biosynthesis, IMP => ADP,ATP (module M00049, complete in this genome)]
1. IMP => N6-(1,2-Dicarboxyethyl)-AMP. GTP + IMP + L-Aspartate <=> GDP + Orthophosphate + N6-(1,2-Dicarboxyethyl)-AMP (R01135, EC 6.3.4.4). Catalysed by adenylosuccinate synthase: GT360_01600.
2. N6-(1,2-Dicarboxyethyl)-AMP => AMP. N6-(1,2-Dicarboxyethyl)-AMP <=> Fumarate + AMP (R01083, EC 4.3.2.2). Catalysed by adenylosuccinate lyase: purB.
3. AMP <=> ADP. ATP + AMP <=> 2 ADP (R00127, EC 2.7.4.3). Catalysed by adenylate kinase: GT360_04140.
4. ADP <=> ATP. ATP + NDP <=> ADP + Nucleoside triphosphate (R00331, EC 2.7.4.6). Catalysed by nucleoside-diphosphate kinase: GT360_03190.

[Deoxyribonucleotide biosynthesis, ADP/GDP/CDP/UDP => dATP/dGTP/dCTP/dUTP (module M00053, complete in this genome)]
1. ADP => dADP. dADP + Thioredoxin disulfide + H2O <=> Thioredoxin + ADP (R02017, EC 1.17.4.1). Catalysed by ribonucleoside-diphosphate reductase alpha chain: nrdA (GT360_07710); ribonucleoside-diphosphate reductase beta chain: nrdB (GT360_07715).
2. dADP <=> dATP. ATP + dADP <=> ADP + dATP (R01137, EC 2.7.4.6). Catalysed by nucleoside-diphosphate kinase: GT360_03190.
3. New starting compound: GDP => dGDP. dGDP + Thioredoxin disulfide + H2O <=> GDP + Thioredoxin (R02019, EC 1.17.4.1). Catalysed by ribonucleoside-diphosphate reductase alpha chain: nrdA; ribonucleoside-diphosphate reductase beta chain: nrdB.
4. dGDP <=> dGTP. ATP + dGDP <=> ADP + dGTP (R01857, EC 2.7.4.6). Catalysed by nucleoside-diphosphate kinase: GT360_03190.
5. New starting compound: CDP => dCDP. dCDP + Thioredoxin disulfide + H2O <=> Thioredoxin + CDP (R02024, EC 1.17.4.1). Catalysed by ribonucleoside-diphosphate reductase alpha chain: nrdA; ribonucleoside-diphosphate reductase beta chain: nrdB.
6. dCDP => dCTP. ATP + dCDP <=> ADP + dCTP (R02326, EC 2.7.4.6). Catalysed by nucleoside-diphosphate kinase: GT360_03190.
7. New starting compound: UDP => dUDP. dUDP + Thioredoxin disulfide + H2O <=> Thioredoxin + UDP (R02018, EC 1.17.4.1). Catalysed by ribonucleoside-diphosphate reductase alpha chain: nrdA; ribonucleoside-diphosphate reductase beta chain: nrdB.
8. dUDP => dUTP. ATP + dUDP <=> ADP + dUTP (R02331, EC 2.7.4.6). Catalysed by nucleoside-diphosphate kinase: GT360_03190.

[Adenine ribonucleotide degradation, AMP => Urate (module M00958, partly present)]
1. AMP => IMP. Reaction R00181. No gene is listed for this step.
2. IMP => Inosine. IMP + H2O <=> Inosine + Orthophosphate (R01126, EC 3.1.3.5). Catalysed by 5'-nucleotidase: GT360_07880, GT360_19925; 5'/3'-nucleotidase: surE (GT360_12350); 5'-nucleotidase / UDP-sugar diphosphatase: ushA (GT360_04230).
3. From the substrate of step 1: AMP => Adenosine. AMP + H2O <=> Adenosine + Orthophosphate (R00183, EC 3.1.3.5). Catalysed by 5'-nucleotidase: GT360_07880, GT360_19925; 5'/3'-nucleotidase: surE; 5'-nucleotidase / UDP-sugar diphosphatase: ushA.
4. Adenosine => Inosine. Adenosine + H2O <=> Inosine + Ammonia (R01560, EC 3.5.4.4). Catalysed by adenosine deaminase: GT360_13920; purine-nucleoside/S-methyl-5'-thioadenosine phosphorylase / adenosine deaminase: pgeF (GT360_03090).
5. Inosine <=> Hypoxanthine. Inosine + Orthophosphate <=> Hypoxanthine + alpha-D-Ribose 1-phosphate (R01863, EC 2.4.2.1). Catalysed by purine-nucleoside phosphorylase: deoD (GT360_11610); purine-nucleoside/S-methyl-5'-thioadenosine phosphorylase / adenosine deaminase: pgeF; purine/pyrimidine-nucleoside phosphorylase: GT360_21065.
6. Hypoxanthine => Xanthine. Reaction R01768 or R01769. No gene is listed for this step.
7. Xanthine => Urate. Reaction R02103 or R02107. No gene is listed for this step.

[Guanine ribonucleotide degradation, GMP => Urate (module M00959, partly present)]
1. GMP => Guanosine. GMP + H2O <=> Guanosine + Orthophosphate (R01227, EC 3.1.3.5). Catalysed by 5'-nucleotidase: GT360_07880, GT360_19925; 5'/3'-nucleotidase: surE; 5'-nucleotidase / UDP-sugar diphosphatase: ushA.
2. Guanosine <=> Guanine. Guanosine + Orthophosphate <=> Guanine + alpha-D-Ribose 1-phosphate (R02147, EC 2.4.2.1). Catalysed by purine-nucleoside phosphorylase: deoD; purine-nucleoside/S-methyl-5'-thioadenosine phosphorylase / adenosine deaminase: pgeF; purine/pyrimidine-nucleoside phosphorylase: GT360_21065.
3. Guanine => Xanthine. Guanine + H2O <=> Xanthine + Ammonia (R01676, EC 3.5.4.3). Catalysed by guanine deaminase: guaD (GT360_15440).
4. Xanthine => Urate. Reaction R02103 or R02107. No gene is listed for this step.

[Further reactions]
  D-Ribose 5-phosphate => 5-Phospho-alpha-D-ribose 1-diphosphate. ATP + D-Ribose 5-phosphate <=> AMP + 5-Phospho-alpha-D-ribose 1-diphosphate (R01049, EC 2.7.6.1). Catalysed by ribose-phosphate pyrophosphokinase: prs (GT360_04185), GT360_06005.
  1-(5'-Phosphoribosyl)-5-amino-4-imidazolecarboxamide <=> 5-Amino-4-imidazolecarboxyamide. 1-(5'-Phosphoribosyl)-5-amino-4-imidazolecarboxamide + Diphosphate <=> 5-Amino-4-imidazolecarboxyamide + 5-Phospho-alpha-D-ribose 1-diphosphate (R04378, EC 2.4.2.7). Catalysed by adenine phosphoribosyltransferase: GT360_09980.
  AMP => Adenine. AMP + H2O <=> Adenine + D-Ribose 5-phosphate (R00182, EC 3.2.2.4). Catalysed by pyrimidine/purine-5'-nucleotide nucleosidase: GT360_03770.
  Hypoxanthine => IMP. IMP + Diphosphate <=> Hypoxanthine + 5-Phospho-alpha-D-ribose 1-diphosphate (R01132, EC 2.4.2.8). Catalysed by hypoxanthine phosphoribosyltransferase: hpt (GT360_12085), GT360_21420.
  Adenine <=> Deoxyadenosine. Deoxyadenosine + Orthophosphate <=> Adenine + 2-Deoxy-D-ribose 1-phosphate (R02557, EC 2.4.2.1). Catalysed by purine-nucleoside phosphorylase: deoD.
  dAMP <=> dADP. ATP + dAMP <=> ADP + dADP (R01547, EC 2.7.4.3). Catalysed by adenylate kinase: GT360_04140.
  dAMP <=> Deoxyadenosine. dAMP + H2O <=> Deoxyadenosine + Orthophosphate (R02088, EC 3.1.3.5, 3.1.3.89). Catalysed by 5'-nucleotidase: GT360_07880, GT360_19925; 5'/3'-nucleotidase: surE; 5'-deoxynucleotidase: GT360_04865; 5'-nucleotidase / UDP-sugar diphosphatase: ushA.
  Deoxyadenosine => Deoxyinosine. Deoxyadenosine + H2O <=> Deoxyinosine + Ammonia (R02556, EC 3.5.4.4). Catalysed by adenosine deaminase: GT360_13920.
  Deoxyinosine <=> Hypoxanthine. Deoxyinosine + Orthophosphate <=> Hypoxanthine + 2-Deoxy-D-ribose 1-phosphate (R02748, EC 2.4.2.1). Catalysed by purine-nucleoside phosphorylase: deoD.
  AMP <=> Adenine. AMP + Diphosphate <=> Adenine + 5-Phospho-alpha-D-ribose 1-diphosphate (R00190, EC 2.4.2.7). Catalysed by adenine phosphoribosyltransferase: GT360_09980.
  Inosine <=> IMP. ATP + Inosine <=> ADP + IMP (R01131, EC 2.7.1.73). Catalysed by inosine kinase: GT360_05160, GT360_17310.
  Adenosine <=> Adenine. Adenosine + Orthophosphate <=> Adenine + alpha-D-Ribose 1-phosphate (R01561, EC 2.4.2.1). Catalysed by purine-nucleoside phosphorylase: deoD; purine-nucleoside/S-methyl-5'-thioadenosine phosphorylase / adenosine deaminase: pgeF; purine/pyrimidine-nucleoside phosphorylase: GT360_21065.
  Xanthine => Xanthosine 5'-phosphate. Xanthosine 5'-phosphate + Diphosphate <=> Xanthine + 5-Phospho-alpha-D-ribose 1-diphosphate (R02142, EC 2.4.2.22, 2.4.2.8). Catalysed by hypoxanthine phosphoribosyltransferase: hpt, GT360_21420; xanthine phosphoribosyltransferase: GT360_10990.
  Xanthosine 5'-phosphate => Xanthosine. Xanthosine 5'-phosphate + H2O <=> Xanthosine + Orthophosphate (R02719, EC 3.1.3.5). Catalysed by 5'-nucleotidase: GT360_07880, GT360_19925; 5'/3'-nucleotidase: surE; 5'-nucleotidase / UDP-sugar diphosphatase: ushA.
  Xanthosine <=> Xanthine. Xanthosine + Orthophosphate <=> Xanthine + alpha-D-Ribose 1-phosphate (R02297, EC 2.4.2.1). Catalysed by purine-nucleoside phosphorylase: deoD; purine/pyrimidine-nucleoside phosphorylase: GT360_21065.
  Allantoate => (S)-Ureidoglycine. Allantoate + H2O <=> (S)-Ureidoglycine + Ammonia + CO2 (R02423, EC 3.5.3.9). Catalysed by allantoate deiminase: GT360_06950.
  Urea => HCO3- + Ammonia. Urea + 2 H2O <=> HCO3- + 2 Ammonia (R13420, EC 3.5.1.5). Catalysed by urease subunit alpha: ureC (GT360_11215); urease subunit beta: GT360_11220; urease subunit gamma: ureA (GT360_11225).
  Oxamate => Oxalate + Ammonia. Oxamate + H2O <=> Oxalate + Ammonia (R11617, EC 3.5.1.126). Catalysed by oxamate amidohydrolase: GT360_06940.
  (S)-Ureidoglycine => Glycine + Oxalureate. (S)-Ureidoglycine + Glyoxylate <=> Glycine + Oxalureate (R10908, EC 2.6.1.112). Catalysed by (S)-ureidoglycine---glyoxylate transaminase: GT360_06945.
  P1,P4-Bis(5'-adenosyl)tetraphosphate => ADP. P1,P4-Bis(5'-adenosyl)tetraphosphate + H2O <=> 2 ADP (R00125, EC 3.6.1.41). Catalysed by bis(5'-nucleosyl)-tetraphosphatase (symmetrical): GT360_02275.
  ATP => AMP. ATP + H2O <=> AMP + Diphosphate (R00087, EC 3.6.1.9). Catalysed by nucleoside triphosphate diphosphatase: mazG (GT360_02625).
  ATP => 3',5'-Cyclic AMP. ATP <=> 3',5'-Cyclic AMP + Diphosphate (R00089, EC 4.6.1.1). Catalysed by adenylate cyclase, class 1: GT360_00740.
  3',5'-Cyclic AMP => AMP. 3',5'-Cyclic AMP + H2O <=> AMP (R00191, EC 3.1.4.53). Catalysed by 3',5'-cyclic-AMP phosphodiesterase: cpdA (GT360_02710), GT360_18485.
  ATP => dATP. ATP + Formate <=> dATP + CO2 + H2O (R11634, EC 1.1.98.6). Catalysed by ribonucleoside-triphosphate reductase (formate): nrdD (GT360_21475).
  GMP => IMP. IMP + Ammonia + NADP+ <=> GMP + NADPH + H+ (R01134, EC 1.7.1.7). Catalysed by GMP reductase: GT360_19890.
  GMP <=> Guanosine. ATP + Guanosine <=> ADP + GMP (R01228, EC 2.7.1.73). Catalysed by inosine kinase: GT360_05160, GT360_17310.
  Guanine => GMP. GMP + Diphosphate <=> Guanine + 5-Phospho-alpha-D-ribose 1-diphosphate (R01229, EC 2.4.2.22, 2.4.2.8). Catalysed by hypoxanthine phosphoribosyltransferase: hpt, GT360_21420; xanthine phosphoribosyltransferase: GT360_10990.
  dGTP => dGMP. dGTP + H2O <=> dGMP + Diphosphate (R01855, EC 3.6.1.-). Catalysed by XTP/dITP diphosphohydrolase: GT360_02115.
  dGMP <=> Deoxyguanosine. dGMP + H2O <=> Deoxyguanosine + Orthophosphate (R01968, EC 3.1.3.5, 3.1.3.89). Catalysed by 5'-nucleotidase: GT360_07880, GT360_19925; 5'/3'-nucleotidase: surE; 5'-deoxynucleotidase: GT360_04865; 5'-nucleotidase / UDP-sugar diphosphatase: ushA.
  dGMP <=> dGDP. ATP + dGMP <=> ADP + dGDP (R02090, EC 2.7.4.8). Catalysed by guanylate kinase: GT360_01125.
  N6-Succino-2-amino-2'-deoxyadenylate => dZMP. N6-Succino-2-amino-2'-deoxyadenylate <=> dZMP + Fumarate (R12851, EC 4.3.2.2). Catalysed by adenylosuccinate lyase: purB.
  dZMP => dZDP. dZMP + ATP <=> dZDP + ADP (R12852, EC 2.7.4.8). Catalysed by guanylate kinase: GT360_01125.
  dZDP => dZTP. dZDP + ATP <=> dZTP + ADP (R12853, EC 2.7.4.6). Catalysed by nucleoside-diphosphate kinase: GT360_03190.
  Deoxyguanosine <=> Guanine. Deoxyguanosine + Orthophosphate <=> Guanine + 2-Deoxy-D-ribose 1-phosphate (R01969, EC 2.4.2.1). Catalysed by purine-nucleoside phosphorylase: deoD.
  dGTP => Deoxyguanosine. dGTP + H2O <=> Deoxyguanosine + Triphosphate (R01856, EC 3.1.5.1). Catalysed by dGTPase: dgt (GT360_04860).
  GTP => GMP. GTP + H2O <=> GMP + Diphosphate (R00426, EC 3.6.1.9). Catalysed by nucleoside triphosphate diphosphatase: mazG.
  GTP => Guanosine 3'-diphosphate 5'-triphosphate. ATP + GTP <=> AMP + Guanosine 3'-diphosphate 5'-triphosphate (R00429, EC 2.7.6.5). Catalysed by GTP pyrophosphokinase: relA (GT360_02620); GTP diphosphokinase / guanosine-3',5'-bis(diphosphate) 3'-diphosphatase: spoT (GT360_01115).
  Guanosine 3'-diphosphate 5'-triphosphate <=> Guanosine 3',5'-bis(diphosphate). Guanosine 3'-diphosphate 5'-triphosphate + H2O <=> Guanosine 3',5'-bis(diphosphate) + Orthophosphate (R03409, EC 3.6.1.11, 3.6.1.40). Catalysed by exopolyphosphatase / guanosine-5'-triphosphate,3'-diphosphate pyrophosphatase: gppA (GT360_00635), ppx (GT360_03390).
  Guanosine 3',5'-bis(diphosphate) <=> GDP. Guanosine 3',5'-bis(diphosphate) + H2O <=> GDP + Diphosphate (R00336, EC 3.1.7.2). Catalysed by GTP diphosphokinase / guanosine-3',5'-bis(diphosphate) 3'-diphosphatase: spoT.
  GTP => 3',5'-Cyclic GMP. GTP <=> 3',5'-Cyclic GMP + Diphosphate (R00434, EC 4.6.1.1). Catalysed by adenylate cyclase, class 1: GT360_00740.
  GTP => dGTP. GTP + Formate <=> dGTP + CO2 + H2O (R11633, EC 1.1.98.6). Catalysed by ribonucleoside-triphosphate reductase (formate): nrdD.
  ITP => IDP. ITP + H2O <=> IDP + Orthophosphate (R00719, EC 3.6.1.73). Catalysed by inosine/xanthosine triphosphatase: yjjX (GT360_03050).
  IDP <=> ITP. ATP + IDP <=> ADP + ITP (R00722, EC 2.7.4.6). Catalysed by nucleoside-diphosphate kinase: GT360_03190.
  ITP => IMP. ITP + H2O <=> IMP + Diphosphate (R00720, EC 3.6.1.66). Catalysed by XTP/dITP diphosphohydrolase: GT360_02115; nucleoside triphosphate diphosphatase: mazG.
  ADP-ribose => D-Ribose 5-phosphate. ADP-ribose + H2O <=> AMP + D-Ribose 5-phosphate (R01054, EC 3.6.1.13, 3.6.1.-). Catalysed by ADP-ribose diphosphatase: GT360_02700, GT360_09120, GT360_17195; ADP compounds hydrolase: nudE (GT360_13780).
  alpha-D-Ribose 1-phosphate <=> D-Ribose 5-phosphate (R01057, EC 5.4.2.2, 5.4.2.7). Catalysed by phosphoglucomutase: GT360_10430; phosphopentomutase: GT360_11615.
  XTP => Xanthosine 5'-phosphate. XTP + H2O <=> Xanthosine 5'-phosphate + Diphosphate (R02720, EC 3.6.1.66). Catalysed by XTP/dITP diphosphohydrolase: GT360_02115.
  dIDP <=> dITP. ATP + dIDP <=> ADP + dITP (R03530, EC 2.7.4.6). Catalysed by nucleoside-diphosphate kinase: GT360_03190.
  dITP => 2'-Deoxyinosine 5'-phosphate. dITP + H2O <=> 2'-Deoxyinosine 5'-phosphate + Diphosphate (R03531, EC 3.6.1.66). Catalysed by XTP/dITP diphosphohydrolase: GT360_02115.
  2',3'-Cyclic AMP => 3'-AMP. 2',3'-Cyclic AMP + H2O <=> 3'-AMP (R03537, EC 3.1.4.16). Catalysed by 2',3'-cyclic-nucleotide 2'-phosphodiesterase / 3'-nucleotidase: GT360_01790, GT360_03895, GT360_05450, GT360_05800.
  3'-AMP => Adenosine. 3'-AMP + H2O <=> Adenosine + Orthophosphate (R01562, EC 3.1.3.6). Catalysed by 2',3'-cyclic-nucleotide 2'-phosphodiesterase / 3'-nucleotidase: GT360_01790, GT360_03895, GT360_05450, GT360_05800; 5'/3'-nucleotidase: surE.
  2',3'-Cyclic GMP => Guanosine 3'-phosphate. 2',3'-Cyclic GMP + H2O <=> Guanosine 3'-phosphate (R05135, EC 3.1.4.16). Catalysed by 2',3'-cyclic-nucleotide 2'-phosphodiesterase / 3'-nucleotidase: GT360_01790, GT360_03895, GT360_05450, GT360_05800.
  Guanosine 3'-phosphate => Guanosine. Guanosine 3'-phosphate + H2O <=> Guanosine + Orthophosphate (R02148, EC 3.1.3.6). Catalysed by 2',3'-cyclic-nucleotide 2'-phosphodiesterase / 3'-nucleotidase: GT360_01790, GT360_03895, GT360_05450, GT360_05800; 5'/3'-nucleotidase: surE.
  Sulfate => Adenylyl sulfate. ATP + Sulfate <=> Diphosphate + Adenylyl sulfate (R00529, EC 2.7.7.4). Catalysed by sulfate adenylyltransferase subunit 1: cysN (GT360_01805), cysN (GT360_13470); sulfate adenylyltransferase subunit 2: cysD (GT360_01800), cysD (GT360_13490).
  Adenylyl sulfate => 3'-Phosphoadenylyl sulfate. ATP + Adenylyl sulfate <=> ADP + 3'-Phosphoadenylyl sulfate (R00509, EC 2.7.1.25). Catalysed by adenylylsulfate kinase: cysC (GT360_01815), cysC (GT360_13480).

[Compounds on the reference map, across all species]
ATP; ADP; CO2; Ammonia; AMP; GDP; Glycine; DNA; GTP; RNA; Glyoxylate; 3'-Phosphoadenylyl sulfate; Adenosine 3',5'-bisphosphate; Sulfate; L-Glutamine; ITP; Urea; IDP; D-Ribose 5-phosphate; 5-Phospho-alpha-D-ribose 1-diphosphate; IMP; dATP; GMP; Adenine; Carbamoyl phosphate; dADP; Oxalate; Adenosine; Adenylyl sulfate; Guanine; Hypoxanthine; dGTP; HCO3-; Inosine; ADP-ribose; Deoxyguanosine; dAMP; dGDP; dGMP; Urate; Xanthine; Guanosine; Allantoate; Deoxyadenosine; 3',5'-Cyclic AMP; (S)-Ureidoglycolate; alpha-D-Ribose 1-phosphate; Xanthosine 5'-phosphate; XTP; Oxalureate; 3',5'-Cyclic GMP; Guanosine 3',5'-bis(diphosphate); P1,P4-Bis(5'-adenosyl)tetraphosphate; P1,P4-Bis(5'-guanosyl) tetraphosphate; dIDP; dITP; 3'-AMP; Oxamate; Xanthosine; (S)-Ureidoglycine; (R)(-)-Allantoin; (S)-Allantoin; 2',3'-Cyclic AMP; N-Formiminoglycine; 5-Phosphoribosylamine; Aminoimidazole ribotide; Adenosine tetraphosphate; Inosine 5'-tetraphosphate; N6-(1,2-Dicarboxyethyl)-AMP; 5'-Phosphoribosylglycinamide; 5-Amino-4-imidazolecarboxyamide; 5'-Phosphoribosyl-N-formylglycinamide; P1,P4-Bis(5'-xanthosyl) tetraphosphate; Guanosine 3'-diphosphate 5'-triphosphate; 2-(Formamido)-N1-(5'-phosphoribosyl)acetamidine; 1-(5'-Phosphoribosyl)-5-amino-4-imidazolecarboxamide; 1-(5'-Phosphoribosyl)-5-formamido-4-imidazolecarboxamide; 1-(5-Phospho-D-ribosyl)-5-amino-4-imidazolecarboxylate; 1-(5'-Phosphoribosyl)-5-amino-4-(N-succinocarboxamide)-imidazole; 5-Aminoimidazole; Deoxyinosine; Urate-3-ribonucleoside; 5-Ureido-4-imidazole carboxylate; 5-Amino-4-imidazole carboxylate; Acetyl adenylate; Guanosine 3'-phosphate; 2',3'-Cyclic GMP; Imidazolone; 2'-Deoxyinosine 5'-phosphate; P1,P3-Bis(5'-adenosyl) triphosphate; 5'-Benzoylphosphoadenosine; 5'-Butyrylphosphoinosine; 5-Hydroxyisourate; 5-Hydroxy-2-oxo-4-ureido-2,5-dihydro-1H-imidazole-5-carboxylate; 5-Carboxyamino-1-(5-phospho-D-ribosyl)imidazole; N6-Succino-2-amino-2'-deoxyadenylate; dZMP; dZDP; dZTP; 8-Hydroxyadenine; 2,8-Dihydroxyadenine

[Modules complete in this genome]
  De novo purine biosynthesis, PRPP + glutamine => IMP (M00048)
  Adenine ribonucleotide biosynthesis, IMP => ADP,ATP (M00049)
  Guanine ribonucleotide biosynthesis, IMP => GDP,GTP (M00050)
  Deoxyribonucleotide biosynthesis, ADP/GDP/CDP/UDP => dATP/dGTP/dCTP/dUTP (M00053)
  PRPP biosynthesis, ribose-5P => PRPP (M00005)

[Related pathways]
  Pentose phosphate pathway; Arginine biosynthesis; Alanine, aspartate and glutamate metabolism; Glycine, serine and threonine metabolism; Histidine metabolism; Glyoxylate and dicarboxylate metabolism; Thiamine metabolism; Riboflavin metabolism; Folate biosynthesis
